Tricarboxylic acid cycle in Acinetobacter baumannii

Class: Carbohydrate metabolism. Proteins placed by automatic annotation (unreviewed entries).

Sub-pathway: succinate from succinyl-CoA (ligase route)
Step 1 of 1: succinate--CoA ligase (ADP-forming) (EC 6.2.1.5); succinate--CoA ligase (GDP-forming) (EC 6.2.1.4). Genes: sucC (ABUW_0875, V5VBY1), sucD (ABUW_0876, A0A0Q1DNT0)
  succinate + ATP + CoA = succinyl-CoA + ADP + phosphate [RHEA:17661]
  GTP + succinate + CoA = succinyl-CoA + GDP + phosphate [RHEA:22120]

Sub-pathway: fumarate from succinate (eukaryal route)
Step 1 of 1: succinate dehydrogenase (EC 1.3.5.1). Genes: sdhA (ABUW_0870, V5VBX8)
  a quinone + succinate = fumarate + a quinol [RHEA:40523]

Sub-pathway: (S)-malate from fumarate
Step 1 of 1: fumarate hydratase (EC 4.2.1.2). Genes: fumC (ABUW_1722, V5VCJ3)
  (S)-malate = fumarate + H2O [RHEA:12460]

Sub-pathway: oxaloacetate from (S)-malate (quinone route)
Step 1 of 1: malate dehydrogenase (quinone) (EC 1.1.5.4). Genes: mqo (ABUW_2973, V5VFL1)
  (S)-malate + a quinone = a quinol + oxaloacetate [RHEA:46012]

Sub-pathway: isocitrate from oxaloacetate
Step 1 of 2: citrate synthase (unknown stereospecificity) (EC 2.3.3.16); citrate (Si)-synthase (EC 2.3.3.1). Genes: gltA (ABUW_0867, V5V9Y8)
  oxaloacetate + acetyl-CoA + H2O = citrate + CoA + H(+) [RHEA:16845]
Step 1 of 2: citrate synthase (unknown stereospecificity) (EC 2.3.3.16); citrate (Si)-synthase (EC 2.3.3.1); 2-methylcitrate synthase (EC 2.3.3.5). Genes: prpC (ABUW_3807, A0A0D5YML8)
  oxaloacetate + acetyl-CoA + H2O = citrate + CoA + H(+) [RHEA:16845]
  propanoyl-CoA + oxaloacetate + H2O = (2S,3S)-2-methylcitrate + CoA + H(+) [RHEA:23780]
Step 2 of 2: aconitate hydratase (EC 4.2.1.3). Genes: acnA (ABUW_3346, A0A0D5YLG1)
  citrate = D-threo-isocitrate [RHEA:10336]
Step 2 of 2: aconitate hydratase (EC 4.2.1.3); 2-methylisocitrate dehydratase (EC 4.2.1.99). Genes: acnB (ABUW_1593, V5VBJ4)
  citrate = D-threo-isocitrate [RHEA:10336]
  (2S,3R)-3-hydroxybutane-1,2,3-tricarboxylate = 2-methyl-cis-aconitate + H2O [RHEA:17941]

Not placed at a step:
Other members. Genes: sdhD (ABUW_0869, V5VAK6)
